Pyrroloquinoline quinone biosynthesis in Methylorubrum rhodinum

Class: Cofactor biosynthesis. Proteins placed by automatic annotation (unreviewed entries).

Member: pyrroloquinoline-quinone synthase (EC 1.3.3.11). Genes: pqqC (HNR00_001949, A0A840ZJC4)
  6-(2-amino-2-carboxyethyl)-7,8-dioxo-1,2,3,4,7,8-hexahydroquinoline-2,4-dicarboxylate + 3 O2 = pyrroloquinoline quinone + 2 H2O2 + 2 H2O + H(+) [RHEA:10692]
Member: PqqA peptide cyclase (EC 1.21.98.4). Genes: pqqE (HNR00_001948, A0A840ZJV5)
  [PQQ precursor protein] + S-adenosyl-L-methionine = E-Y cross-linked-[PQQ precursor protein] + 5'-deoxyadenosine + L-methionine + H(+) [RHEA:56836]
Other members. Genes: pqqB (HNR00_001950, A0A840ZHB8), pqqA (HNR00_001951, A0A840ZIV7), pqqA (HNR00_002113, A0A840ZK86)
